Organism: Stutzerimonas stutzeri ATCC 17588 = LMG 11199. Proteins placed by automatic annotation (unreviewed entries).

Sub-pathway: UDP from UMP (UMPK route)
Step 1 of 1: UMP kinase (EC 2.7.4.22). Genes: smbA (PSTAB_1443, A0A4P1S879)
  UMP + ATP = UDP + ADP [RHEA:24400]

Sub-pathway: CTP from UDP
Step 2 of 2: CTP synthase (glutamine hydrolyzing) (EC 6.3.4.2). Genes: pyrG (PSTAB_1459, F8H4L6)
  UTP + L-glutamine + ATP + H2O = CTP + L-glutamate + ADP + phosphate + 2 H(+) [RHEA:26426]
  L-glutamine + H2O = L-glutamate + NH4(+) [RHEA:15889]
  UTP + NH4(+) + ATP = CTP + ADP + phosphate + 2 H(+) [RHEA:16597]

Pathway: CTP biosynthesis via de novo pathway (pyrimidine metabolism) in Stutzerimonas stutzeri ATCC 17588 = LMG 11199.
